cytokinins degradation

Organism: Triticum urartu
Source: WheataCyc enzyme list, placed on PMN pathways by enzyme name (computationally predicted pathway/genome database)

Identifier: PWY-2841
Synonyms: Cytokinins oxidation
Pathway class: Cytokinin Degradation; Metabolic Clusters
Evidence in the reference record: author statement, experimental
References: PMID 11154345, 12721786

Summary (from the reference record of this pathway):
Cytokinins, which are N6-substituted purine derivatives, are a class of plant hormones that plays important physiological roles in plants, from promotion of cell division, to release of lateral buds from apical dominance or delay of senescence. Cytokinin homeostasis is regulated by the rate of biosynthesis, import, conjugation (mainly in the form of glycosides) and degradation. Cytokinins are irreversibly degraded by cytokinin oxidases which catalyse cleavage of the N6-isopentenyl-side chain resulting in formation of adenine-type compounds. Cytokinins isopentenyladenine, zeatins and their ribosides are cleaved in a single enzymatic step by oxidative side chain cleavage. This activity has been recorded in many plants and is thought to plant a key role in controlling cytokinin levels in plants.

Steps:
1. trans-zeatin riboside + H2O + FAD + H+ => adenosine + 3-methyl-4-trans-hydroxy-2-butenal + FADH2 (EC 1.5.99; RXN-4681)
   no enzyme is linked to this step in the database
2. cis-zeatin + H2O + FAD + H+ => 3-methyl-4-cis-hydroxy-2-butenal + adenine + FADH2 (EC 1.5.99; RXN-4662)
   no enzyme is linked to this step in the database
3. trans-zeatin + H2O + FAD + H+ => adenine + 3-methyl-4-trans-hydroxy-2-butenal + FADH2 (EC 1.5.99; RXN-4661)
   enzyme: trans-zeatin:FAD oxidoreductase, encoded by TuG1812G0300001225.01, TuG1812G0600002337.01
4. isopentenyl adenosine + H2O + FAD + H+ => adenosine + 3-methylbut-2-enal + FADH2 (EC 1.5.99; RXN-4641)
   no enzyme is linked to this step in the database
5. N6-dimethylallyladenine + FAD + H2O + H+ => 3-methylbut-2-enal + adenine + FADH2 (EC 1.5.99; RXN-4621)
   enzyme: isopentenyladenine:FAD oxidoreductase, encoded by TuG1812G0300001225.01, TuG1812G0600002337.01

Genes (2): TuG1812G0300001225.01, TuG1812G0600002337.01
